Organism: Centropus bengalensis. Proteins placed by automatic annotation (unreviewed entries).

Sub-pathway: (S)-3-hydroxy-3-methylglutaryl-CoA from 3-isovaleryl-CoA
Step 1 of 3: isovaleryl-CoA dehydrogenase (EC 1.3.8.4); short-chain acyl-CoA dehydrogenase (EC 1.3.8.1). Genes: Ivd (CENBEN_R05518, A0A852MGU6)
  3-methylbutanoyl-CoA + oxidized [electron-transfer flavoprotein] + H(+) = 3-methylbut-2-enoyl-CoA + reduced [electron-transfer flavoprotein] [RHEA:12276]
  butanoyl-CoA + oxidized [electron-transfer flavoprotein] + H(+) = (2E)-butenoyl-CoA + reduced [electron-transfer flavoprotein] [RHEA:24004]
  hexanoyl-CoA + oxidized [electron-transfer flavoprotein] + H(+) = (2E)-hexenoyl-CoA + reduced [electron-transfer flavoprotein] [RHEA:43464]
  pentanoyl-CoA + oxidized [electron-transfer flavoprotein] + H(+) = (2E)-pentenoyl-CoA + reduced [electron-transfer flavoprotein] [RHEA:43456]
Step 2 of 3: methylcrotonoyl-CoA carboxylase (EC 6.4.1.4). Genes: Mccc2_0 (CENBEN_R04365, A0A852LL33), Mccc2_1 (CENBEN_R08304, A0A852LXJ3)
  3-methylbut-2-enoyl-CoA + hydrogencarbonate + ATP = 3-methyl-(2E)-glutaconyl-CoA + ADP + phosphate + H(+) [RHEA:13589]

Pathway: L-leucine degradation (amino-acid degradation) in Centropus bengalensis.
